Organism: Homo sapiens

Components:
- AREL1 (Apoptosis-resistant E3 ubiquitin protein ligase 1, UniProt O15033)
- IL22RA1 (Interleukin-22 receptor subunit alpha-1, UniProt Q8N6P7)

hu.MAP: huMAP3_15093.1
Evidence: machine learning method evidence used in automatic assertion (ECO:0008004)

Complex: Predicted complex AREL1-IL22RA1
Complex Portal accession: CPX-10633